Acetyl-CoA biosynthesis in Porphyromonas endodontalis ATCC 35406

Class: Metabolic intermediate biosynthesis. Proteins placed by automatic annotation (unreviewed entries).

Sub-pathway: acetyl-CoA from acetate
Step 1 of 2: acetate kinase (EC 2.7.2.1). Genes: ackA (POREN0001_0384, C3JAZ2)
  acetate + ATP = acetyl phosphate + ADP [RHEA:11352]
